Organism: Platysteira castanea. Proteins placed by automatic annotation (unreviewed entries).

Member: aminocarboxymuconate-semialdehyde decarboxylase (EC 4.1.1.45). Genes: Acmsd (DYACAS_R10951, A0A7K5VGK1)
  (2Z,4Z)-2-amino-3-carboxymuconate 6-semialdehyde + H(+) = 2-aminomuconate 6-semialdehyde + CO2 [RHEA:16557]

Pathway: quinolate metabolism (secondary metabolite metabolism) in Platysteira castanea.
